# Photosynthesis > photophosphorylation > photosystem II > repair and reassembly cycle > repair factor (PPL1)

Organism: Capsicum annuum
Source: MapMan bin assignment (PLAZA 5.0)

Genes assigned to this bin (1):
- CAN.G1228.6

Identifier: 1.1.1.4.4
Parent bin: Photosynthesis > photophosphorylation > photosystem II > repair and reassembly cycle
